Pathway: Bladder cancer - Ovis aries (sheep)
KEGG pathway oas05219
Organism: Ovis aries (sheep) (Eukaryotes > Animals > Mammals > Artiodactyla)
Derived from the reference map by orthology, which does not show that the pathway is active here.
Class: Human Diseases > Cancer: specific types

The urothelium covers the luminal surface of almost the entire urinary tract, extending from the renal pelvis, through the ureter and bladder, to the proximal urethra. The majority of urothelial carcinoma are bladder carcinomas, and urothelial carcinomas of the renal pelvis and ureter account for only approximately 7% of the total. Urothelial tumours arise and evolve through divergent phenotypic pathways. Some tumours progress from urothelial hyperplasia to low-grade non-invasive superficial papillary tumours. More aggressive variants arise either from flat, high-grade carcinoma in situ (CIS) and progress to invasive tumours, or they arise de novo as invasive tumours. Low-grade papillary tumors frequently show a constitutive activation of the receptor tyrosine kinase-Ras pathway, exhibiting activating mutations in the HRAS and fibroblast growth factor receptor 3 (FGFR3) genes. In contrast, CIS and invasive tumors frequently show alterations in the TP53 and RB genes and pathways. Invasion and metastases are promoted by several factors that alter the tumour microenvironment, including the aberrant expression of E-cadherins (E-cad), matrix metalloproteinases (MMPs), angiogenic factors such as vascular endothelial growth factor (VEGF).

Interactions and regulation (reference wiring, genes placed by orthology)
* Key: -> activation, -| inhibition, => induced expression, =| repressed expression, --- binding, -+- dissociation, ..> indirect effect, -/- lost interaction, ... state change.
* HRAS/114114919 [HRAS] -> BRAF/RAF1/ARAF
* BRAF/RAF1/ARAF -> MAP2K1/MAP2K2 (phosphorylation)
* MAP2K1/MAP2K2 -> MAPK1/MAPK3 (phosphorylation)
* MAPK1/MAPK3 -> RPS6KA5 (phosphorylation)
* FGFR3 ..> HRAS group (HRAS, KRAS, NRAS, 114114919 [HRAS])
* HRAS group -> BRAF/RAF1/ARAF
* RASSF1 -/- HRAS group
* DAPK2/DAPK3/DAPK1 -/- MAPK1/MAPK3
* 114113021 [CDKN2A] -/- MDM2/101103187 [MDM2]
* MDM2/101103187 [MDM2] -| TP53
* CDKN1A -/- the complex of CDK4 + CCND1
* the complex of CDK4 + CCND1 phosphorylates RB1
* 114113021 [CDKN2A] -/- the complex of CDK4 + CCND1
* E2F1/E2F2/E2F3 -+- RB1

Genes
* FGFR3 (554324): fibroblast growth factor receptor 3 isoform X1 [K05094; EC 2.7.10.1]
* HRAS (101104357): GTPase HRas isoform X1 [K02833]
* 114114919: GTPase HRas-like [K02833]
* KRAS (101114005): GTPase KRas isoform X1 [K07827]
* NRAS (101102438): GTPase NRas [K07828]
* ARAF (100305131): serine/threonine-protein kinase A-Raf [K08845; EC 2.7.11.1]
* BRAF (101107438): serine/threonine-protein kinase B-raf isoform X3 [K04365; EC 2.7.11.1]
* RAF1 (101103190): RAF proto-oncogene serine/threonine-protein kinase [K04366; EC 2.7.11.1]
* MAP2K1 (101123635): dual specificity mitogen-activated protein kinase kinase 1 isoform X2 [K04368; EC 2.7.12.2]
* MAP2K2 (101113846): dual specificity mitogen-activated protein kinase kinase 2 isoform X1 [K04369; EC 2.7.12.2]
* MAPK1 (101115485): mitogen-activated protein kinase 1 isoform X2 [K04371; EC 2.7.11.24]
* MAPK3 (101123008): mitogen-activated protein kinase 3 [K04371; EC 2.7.11.24]
* RPS6KA5 (101115714): ribosomal protein S6 kinase alpha-5 isoform X1 [K04445; EC 2.7.11.1]
* MYC (443447): myc proto-oncogene protein [K04377]
* RASSF1 (100302080): ras association domain-containing protein 1 [K09850]
* DAPK2 (101123304): death-associated protein kinase 2 isoform X2 [K08803; EC 2.7.11.1]
* DAPK3 (101114352): death-associated protein kinase 3 [K08803; EC 2.7.11.1]
* DAPK1 (101113985): death-associated protein kinase 1 isoform X1 [K08803; EC 2.7.11.1]
* 114113021: cyclin-dependent kinase inhibitor 2A [K06621]
* MDM2 (101104979): E3 ubiquitin-protein ligase Mdm2 isoform X1 [K06643; EC 2.3.2.27]
* 101103187: E3 ubiquitin-protein ligase Mdm2-like [K06643; EC 2.3.2.27]
* TP53 (443421): cellular tumor antigen p53 [K04451]
* CDKN1A (100302083): cyclin-dependent kinase inhibitor 1 [K06625]
* CCND1 (100144763): G1/S-specific cyclin-D1 [K04503]
* CDK4 (100144756): cyclin-dependent kinase 4 [K02089; EC 2.7.11.22]
* RB1 (100144755): retinoblastoma-associated protein isoform X1 [K06618]
* E2F1 (101117526): transcription factor E2F1 [K17454]
* E2F2 (105606975): transcription factor E2F2 [K09389]
* E2F3 (101121809): transcription factor E2F3 isoform X1 [K06620]
* THBS1 (101106433): thrombospondin-1 isoform X6 [K16857]
* HBEGF (101118185): proheparin-binding EGF-like growth factor [K08523]
* MMP2 (443115): 72 kDa type IV collagenase precursor [K01398; EC 3.4.24.24]
* MMP9 (100192422): matrix metalloproteinase-9 [K01403; EC 3.4.24.35]
* UPK3A (101119631): uroplakin-3a isoform X1 [K19520]
* SRC (101103084): proto-oncogene tyrosine-protein kinase Src isoform X1 [K05704; EC 2.7.10.2]
* ERBB2 (780519): receptor tyrosine-protein kinase erbB-2 isoform X2 [K05083; EC 2.7.10.1]
* EGFR (780479): epidermal growth factor receptor isoform X1 [K04361; EC 2.7.10.1]
* VEGFA (443103): vascular endothelial growth factor A precursor [K05448]
* MMP1 (101120355): interstitial collagenase [K01388; EC 3.4.24.7]
* CXCL8 (443418): interleukin-8 precursor [K10030]
* CDH1 (101119747): cadherin-1 [K05689]

Related pathways
* MAPK signaling pathway; ErbB signaling pathway; Cell cycle; p53 signaling pathway; VEGF signaling pathway; Adherens junction

References
* Mitra AP et al. Molecular pathways in invasive bladder cancer: new insights into mechanisms, progression, and target identification. J Clin Oncol 24:5552-64 (2006) doi:10.1200/JCO.2006.08.2073
* Wolff EM et al. Mechanisms of Disease: genetic and epigenetic alterations that drive bladder cancer. Nat Clin Pract Urol 2:502-10 (2005) doi:10.1038/ncpuro0318
* Wu XR. Urothelial tumorigenesis: a tale of divergent pathways. Nat Rev Cancer 5:713-25 (2005) doi:10.1038/nrc1697
* Brown NS et al. Thymidine phosphorylase induces carcinoma cell oxidative stress and promotes secretion of angiogenic factors. Cancer Res 60:6298-302 (2000)
* Bellmunt J et al. Novel approaches with targeted therapies in bladder cancer. Therapy of bladder cancer by blockade of the epidermal growth factor receptor family. Crit Rev Oncol Hematol 46 Suppl:S85-104 (2003) doi:10.1016/S1040-8428(03)00067-2
* Sugano K and Kakizoe T. Genetic alterations in bladder cancer and their clinical applications in molecular tumor staging. Nat Clin Pract Urol 3:642-52 (2006) doi:10.1038/ncpuro0649
* Dunn KL et al. The Ras-MAPK signal transduction pathway, cancer and chromatin remodeling. Biochem Cell Biol 83:1-14 (2005) doi:10.1139/o04-121
* Williams SG and Stein JP. Molecular pathways in bladder cancer. Urol Res 32:373-85 (2004) doi:10.1007/s00240-003-0345-y
